# DNA damage response > base excision repair (BER) > formamidopyrimidine-DNA glycosylase (FPG1)

Organism: Sequoiadendron giganteum
Source: MapMan bin assignment (PLAZA 5.0)

Genes assigned to this bin (2):
- SEGI_24777
- SEGI_39009

Identifier: 14.5.1
Parent bin: DNA damage response > base excision repair (BER)
